Glycine biosynthesis in Glaciimonas immobilis

Class: Amino-acid biosynthesis. Proteins placed by automatic annotation (unreviewed entries).

Sub-pathway: glycine from L-serine
Step 1 of 1: glycine hydroxymethyltransferase (EC 2.1.2.1). Genes: glyA (HNR39_003632, A0A840RYQ2)
  (6R)-5,10-methylene-5,6,7,8-tetrahydrofolate + glycine + H2O = (6S)-5,6,7,8-tetrahydrofolate + L-serine [RHEA:15481]
